A KEGG organism pathway
Organism: Paraoerskovia sediminicola (Prokaryotes > Bacteria > Actinomycetota > Paraoerskovia)
Projected from a reference pathway through KEGG orthologs, so not all of it need apply to this organism.

Reactions:
  trans-Cinnamate => cis-3-(3-Carboxyethenyl)-3,5-cyclohexadiene-1,2-diol. trans-Cinnamate + Oxygen + NADH + H+ <=> cis-3-(3-Carboxyethenyl)-3,5-cyclohexadiene-1,2-diol + NAD+ (R06783, EC 1.14.12.19). Catalysed by 3-phenylpropionate/trans-cinnamate dioxygenase ferredoxin reductase component: GCM125_03690; 3-phenylpropionate/trans-cinnamate dioxygenase ferredoxin component: GCM125_30520.
  Phenylpropanoate => cis-3-(Carboxy-ethyl)-3,5-cyclo-hexadiene-1,2-diol. Phenylpropanoate + Oxygen + NADH + H+ <=> cis-3-(Carboxy-ethyl)-3,5-cyclo-hexadiene-1,2-diol + NAD+ (R06782, EC 1.14.12.19). Catalysed by 3-phenylpropionate/trans-cinnamate dioxygenase ferredoxin reductase component: GCM125_03690; 3-phenylpropionate/trans-cinnamate dioxygenase ferredoxin component: GCM125_30520.
  Phenylpyruvate <=> L-Phenylalanine. L-Phenylalanine + 2-Oxoglutarate <=> Phenylpyruvate + L-Glutamate (R00694, EC 2.6.1.9). Catalysed by histidinol-phosphate aminotransferase: pat (GCM125_09640), GCM125_31180.
  Phenylacetaldehyde <=> Phenylacetic acid. Phenylacetaldehyde + NAD+ + H2O <=> Phenylacetic acid + NADH + H+ (R02536, EC 1.2.1.39). Catalysed by phenylacetaldehyde dehydrogenase: GCM125_13000.

This pathway is Phenylalanine metabolism - Paraoerskovia sediminicola.
KEGG pathway psek00360
Class: Metabolism > Amino acid metabolism
